# RNA biosynthesis > transcriptional regulation > transcription factor (ARR-B)

Organism: Digitaria exilis
Source: MapMan bin assignment (PLAZA 5.0)

Genes assigned to this bin (8):
Dexi4A01G0017600, Dexi4A01G0006110, Dexi5B01G0035870, Dexi9A01G0042520, Dexi5A01G0035900, Dexi1A01G0006650, Dexi4B01G0017250, Dexi1B01G0006290

Identifier: 15.5.23
Parent bin: RNA biosynthesis > transcriptional regulation
